EMBL GEMs Nocardiopsis salina YIM 90010: Pyruvate metabolism
Organism: Nocardiopsis salina YIM 90010
8 reactions and 10 genes.
The model file names no subsystems; reactions are grouped by the subsystem or pathway that their identifiers have in BiGG, VMH, KEGG or MetaCyc, so a group may be only a fragment of its pathway.

- Acetate + ATP + CoA => Acetyl-CoA + AMP + Diphosphate in the cytosol. Acetyl-CoA synthetase (EC 6.2.1.1), encoded by WP_017615702.1 or WP_017616420.1.
- Acetyl-CoA + Phosphate <=> Acetyl phosphate + CoA in the cytosol. Phosphotransacetylase (EC 2.3.1.8), encoded by WP_017615952.1.
- Reduced glutathione + D-Lactaldehyde + NAD+ <=> H+ + (R)-S-Lactoylglutathione + NADH in the cytosol. D-Lactaldehyde NAD+ oxidoreductase (glutathione-formylating), no gene assigned.
- CoA + H+ + Pyruvate + Flavodoxin (oxidized) - obsolete => Acetyl-CoA + CO2 + Flavodoxin (reduced) - obsolete in the cytosol. Pyruvate flavodoxin oxidoreductase (EC 1.2.7.-, 1.2.7.1), encoded by WP_017611697.1 and WP_017615070.1.
- H+ + H2O + 1.5 O2 + Phosphate + Pyruvate => Acetyl phosphate + CO2 + 2 Hydrogen peroxide in the cytosol. Pyruvate Oxidase (2), encoded by WP_017614600.1.
- H+ + Pyruvate => Acetaldehyde + CO2 in the cytosol. Pyruvate decarboxylase (EC 4.1.1.1), encoded by WP_026118079.1.
- Acetaldehyde + H+ + NADH => Ethanol + NAD+ in the cytosol. Alcohol dehydrogenase  reverse rxn  acetaldehyde   ethanol (EC 1.1.1.71), encoded by WP_026118110.1.
- Ethanol + NAD+ <=> Acetaldehyde + H+ + NADH in the cytosol. Alcohol dehydrogenase (ethanol) (EC 1.1.1.71), encoded by WP_017611773.1 or WP_017612067.1 or WP_026118110.1.